# Protein modification > phosphorylation > TKL protein kinase superfamily > LRR-X protein kinase families

Organism: Davidia involucrata
Source: MapMan bin assignment (PLAZA 5.0)

Protein modification > phosphorylation > TKL protein kinase superfamily > LRR-X protein kinase families > protein kinase (LRR-Xa) (6):
Dinv17151, Dinv07628, Dinv28788, Dinv33689, Dinv33237, Dinv24931

Protein modification > phosphorylation > TKL protein kinase superfamily > LRR-X protein kinase families > protein kinase (LRR-Xb) (14):
Dinv41048 Dinv20367 Dinv22707 Dinv10675 Dinv26529 Dinv14929 Dinv20188 Dinv20492 Dinv19462 Dinv04770 Dinv20550 Dinv42530 Dinv38759 Dinv37808

Protein modification > phosphorylation > TKL protein kinase superfamily > LRR-X protein kinase families > protein kinase (LRR-Xc) (2):
Dinv08018, Dinv18059

Identifier: 18.4.1.10
Parent bin: Protein modification > phosphorylation > TKL protein kinase superfamily
Child terms with annotated genes: Protein modification > phosphorylation > TKL protein kinase superfamily > LRR-X protein kinase families > protein kinase (LRR-Xa) (6); Protein modification > phosphorylation > TKL protein kinase superfamily > LRR-X protein kinase families > protein kinase (LRR-Xb) (14); Protein modification > phosphorylation > TKL protein kinase superfamily > LRR-X protein kinase families > protein kinase (LRR-Xc) (2)
